# Glycosphingolipid biosynthesis - ganglio series - Lathyrus oleraceus (garden pea)
KEGG pathway psat00604
Organism: Lathyrus oleraceus (garden pea) (Eukaryotes > Plants > Eudicots > Pea family)
Genes are placed on KEGG's reference pathway by orthology. The organism may not use every step.
Class: Metabolism > Glycan biosynthesis and metabolism

## Reactions
* GM1 => GM2. GM1 + H2O <=> GM2 + D-Galactose (R06010, EC 3.2.1.23). Catalysed by beta-galactosidase: 127087364.
* GM2 => GM3. GM2 + H2O <=> GM3 + N-Acetyl-D-galactosamine (R06004, EC 3.2.1.52). Catalysed by hexosaminidase: 127098104, 127098105, 127128306, 127135015.
